Organism: Pisum sativum
Source: MapMan bin assignment (PLAZA 5.0)

Genes assigned to this bin (3):
- Psat3g013240
- Psat3g075240
- Psat5g213360

MapMan bin: Cell wall organisation > cellulose > cellulose-hemicellulose network assembly > regulatory protein (KOBITO)
Identifier: 21.1.2.3
Parent bin: Cell wall organisation > cellulose > cellulose-hemicellulose network assembly
